Redox Metabolism in Geodermatophilus pulveris DSM 46839
Subsystem of EMBL GEMs Geodermatophilus pulveris DSM 46839, a genome-scale metabolic model of Geodermatophilus pulveris DSM 46839. It holds 5 reactions and 7 genes.
The model file names no subsystems; reactions are grouped by the subsystem or pathway that their identifiers have in BiGG, VMH, KEGG or MetaCyc, so a group may be only a fragment of its pathway.

1. BMNMSHS
   Mycothiol (reduced) + Bimane -> 2 H+ + Bimane conjugated mycothiol (mtb)  (cytosol)

2. Cys-1D-myo-inositol 2-deoxy-D-glucopyranoside synthase (CIGAMS)
   ATP + L-Cysteine + 1D-myo-inositol 2-deoxy-D-glucopyranoside -> AMP + 2 H+ + Diphosphate + Cys-1D-myo-inositol 2-deoxy-D-glucopyranoside  (cytosol)
   Genes: WP_089304355.1

3. Formyl coa hydrolase (FCOAH2), EC 3.1.2.10
   Formyl-CoA + H2O -> CoA + Formate + H+  (cytosol)
   Genes: WP_089305561.1

4. Peroxidase (multiple substrates) (PRDX), EC 1.11.1.7
   Hydrogen peroxide + Methanol -> Formaldehyde + 2 H2O  (cytosol)
   Genes: WP_089305358.1

5. Aldehyde dehydrogenase  formaldehyde  NAD (ALDD1), EC 1.2.1.46
   Formaldehyde + H2O + NAD+ -> Formate + 2 H+ + NADH  (cytosol)
   Genes: WP_089303812.1 or WP_089304589.1 or WP_089304697.1 or WP_089307537.1

Genes: WP_089303812.1, WP_089304589.1, WP_089304697.1, WP_089307537.1, WP_089304355.1, WP_089305561.1, WP_089305358.1